# Protein biosynthesis > ribosome biogenesis > rRNA biosynthesis > rRNA transcription > rDNA chromatin transcription factor (NCL)

Organism: Durio zibethinus
Source: MapMan bin assignment (PLAZA 5.0)

Genes assigned to this bin (3):
- Duzib052G0136
- Duzib248G1296
- Duzib132G0973

Identifier: 17.1.1.1.1
Parent bin: Protein biosynthesis > ribosome biogenesis > rRNA biosynthesis > rRNA transcription
